Thiamine metabolism in Eubacterium ventriosum ATCC 27560
Subsystem of AGORA2 Eubacterium ventriosum ATCC 27560, a genome-scale metabolic model of Eubacterium ventriosum ATCC 27560, version 2.01. It holds 10 reactions and 18 genes.

1. tRNA uracil 4-sulfurtransferase
   Adenylyl-[ThiS protein] + S-sulfanylcysteine-[IscS protein] + NADPH <-> AMP + HS-[IscS protein] + NADP+ + Thiocarboxy-[ThiS protein]  (cytosol)
   Genes: 411463.4.689_21.peg

2. Thiazole synthase
   1-deoxy-D-xylulose 5-phosphate + Iminoglycine + Thiocarboxy-[ThiS protein] <-> 2-[(2R,5Z)-2-Carboxy-4-methylthiazol-5(2H)-ylidene]ethyl phosphate + 2 H2O + H+ + [ThiS protein]  (cytosol)
   Genes: 411463.4.2170.peg

3. thiazole phosphate synthesis
   ATP + L-cysteine + 1-deoxy-D-xylulose 5-phosphate + L-tyrosine -> 4-Hydroxy-benzyl alcohol + 4-Methyl-5-(2-phosphoethyl)-thiazole + L-alanine + AMP + CO2 + H2O + H+ + Diphosphate  (cytosol)
   Genes: (411463.4.peg.2170 and 411463.4.peg.2323) or (411463.4.peg.2170 and 411463.4.peg.2423) or (411463.4.peg.2170 and 411463.4.peg.633) or (411463.4.peg.2170 and 411463.4.peg.688)
   MetaNetX MNXR69971

4. thiamine-phosphate diphosphorylase, EC 2.5.1.3
   2-Methyl-4-amino-5-hydroxymethylpyrimidine diphosphate + 4-Methyl-5-(2-phosphoethyl)-thiazole + H+ -> Diphosphate + Thiamin monophosphate  (cytosol)
   Genes: 411463.4.peg.1114 or 411463.4.peg.1971
   MetaNetX MNXR55960

5. Thiamine-phosphate diphosphorylase
   2-Methyl-4-amino-5-hydroxymethylpyrimidine diphosphate + 4-Methyl-5-[2-(phosphonooxy)ethyl]-1,3-thiazole-2-carboxylate + 2 H+ <-> CO2 + Diphosphate + Thiamin monophosphate  (cytosol)
   Genes: 411463.4.1114_5.peg or 411463.4.1971_5.peg

6. Thiamin Pyrophosphokinase (Ec 2.7.6.2)
   ATP + Thiamin -> AMP + H+ + Thiamine diphosphate  (cytosol)
   Genes: 411463.4.peg.2396
   KEGG R00619; MetaNetX MNXR104886

7. thiaminase, EC 3.5.99.2
   H2O + Thiamin -> 4-Amino-5-hydroxymethyl-2-methylpyrimidine + 4-Methyl-5-(2-hydroxyethyl)-thiazole + H+  (cytosol)
   Genes: 411463.4.peg.1112
   MetaNetX MNXR5106

8. hydroxymethylpyrimidine kinase (ATP), EC 2.7.1.49
   4-Amino-5-hydroxymethyl-2-methylpyrimidine + ATP -> 4-Amino-2-methyl-5-phosphomethylpyrimidine + ADP + H+  (cytosol)
   Genes: 411463.4.peg.1113 or 411463.4.peg.1969
   MetaNetX MNXR2985

9. phosphomethylpyrimidine kinase, EC 2.7.4.7
   4-Amino-2-methyl-5-phosphomethylpyrimidine + ATP -> 2-Methyl-4-amino-5-hydroxymethylpyrimidine diphosphate + ADP  (cytosol)
   Genes: 411463.4.1113_18.peg or 411463.4.1969_18.peg
   MetaNetX MNXR69768

10. hydroxyethylthiazole kinase, EC 2.7.1.50
   4-Methyl-5-(2-hydroxyethyl)-thiazole + ATP -> 4-Methyl-5-(2-phosphoethyl)-thiazole + ADP + H+  (cytosol)
   Genes: 411463.4.peg.1972
   MetaNetX MNXR2946